UDP-4-deoxy-4-formamido-beta-L-arabinose biosynthesis in Pseudomonas frederiksbergensis

Class: Nucleotide-sugar biosynthesis. Proteins placed by automatic annotation (unreviewed entries).

Sub-pathway: UDP-4-deoxy-4-formamido-beta-L-arabinose from UDP-alpha-D-glucuronate
Step 1 of 3: UDP-glucuronic acid oxidase (UDP-4-keto-hexauronic acid decarboxylating) (EC 1.1.1.305); UDP-4-amino-4-deoxy-L-arabinose formyltransferase (EC 2.1.2.13). Genes: arnA (BLL42_00465, A0A1J0EE11), arnA (BK666_03280, A0A423KH43)
  UDP-alpha-D-glucuronate + NAD(+) = UDP-beta-L-threo-pentopyranos-4-ulose + CO2 + NADH [RHEA:24702]
  UDP-4-amino-4-deoxy-beta-L-arabinose + (6R)-10-formyltetrahydrofolate = UDP-4-deoxy-4-formamido-beta-L-arabinose + (6S)-5,6,7,8-tetrahydrofolate + H(+) [RHEA:24706]
Step 2 of 3: UDP-4-amino-4-deoxy-L-arabinose aminotransferase (EC 2.6.1.87). Genes: arnB (BLL42_00455, A0A1J0EEQ8), arnB (BK666_03290, A0A423KH36)
  UDP-4-amino-4-deoxy-beta-L-arabinose + 2-oxoglutarate = UDP-beta-L-threo-pentopyranos-4-ulose + L-glutamate [RHEA:24710]
